Organism: Trichormus variabilis ATCC 29413. Proteins placed by automatic annotation (unreviewed entries).

Member: 3-oxoacyl-[acyl-carrier-protein] reductase (EC 1.1.1.100). Genes: Ava_3764 (Q3M6L7)
  a (3R)-hydroxyacyl-[ACP] + NADP(+) = a 3-oxoacyl-[ACP] + NADPH + H(+) [RHEA:17397]
Member: beta-ketoacyl-[acyl-carrier-protein] synthase I (EC 2.3.1.41); beta-ketoacyl-[acyl-carrier-protein] synthase II (EC 2.3.1.179). Genes: Ava_3646 (Q3M6Y4)
  a fatty acyl-[ACP] + malonyl-[ACP] + H(+) = a 3-oxoacyl-[ACP] + holo-[ACP] + CO2 [RHEA:22836]
  (9Z)-hexadecenoyl-[ACP] + malonyl-[ACP] + H(+) = 3-oxo-(11Z)-octadecenoyl-[ACP] + holo-[ACP] + CO2 [RHEA:55040]
Other members. Genes: Ava_4750 (Q3M3T9), acpP (Ava_3647, Q3M6Y3), acpP (Ava_2798, Q3M9C5), Ava_2314 (Q3MAQ4)

Pathway: fatty acid biosynthesis (lipid metabolism) in Trichormus variabilis ATCC 29413.
